A KEGG organism pathway
Organism: Miscanthus floridulus (Eukaryotes > Plants > Monocots > Grass family)
Genes are placed on KEGG's reference pathway by orthology. The organism may not use every step.

Reaction sequence 1 (genes listed for only part of it):
1) Keratan sulfate => (Gal)2 (GlcNAc)2 (S)3. Reaction R07805. No gene is listed for this step.
2) (Gal)2 (GlcNAc)2 (S)3 => (Gal)2 (GlcNAc)2 (S)2. Reaction R07806. No gene is listed for this step.
3) (Gal)2 (GlcNAc)2 (S)2 => (Gal)1 (GlcNAc)2 (S)2. G01977 + H2O <=> G13073 + D-Galactose (R07807, EC 3.2.1.23). Catalysed by beta-galactosidase: 136516939.
4) (Gal)1 (GlcNAc)2 (S)2 => (Gal)1 (GlcNAc)2 (S)1. Reaction R07808. No gene is listed for this step.
5) (Gal)1 (GlcNAc)2 (S)1 => (Gal)1 (GlcNAc)1 (S)1. G13074 + H2O <=> G01391 + N-Acetyl-D-glucosamine (R07809, EC 3.2.1.52). Catalysed by hexosaminidase: 136450929, 136450937, 136456945, 136459622, 136512068, 136512342, 136512463, 136517627, 136535470, 136547020, 136547081, 136552592.
Alternative to steps 4-5: (Gal)1 (GlcNAc)2 (S)2 => (Gal)1 (GlcNAc)1 (S)1. G13073 + H2O <=> G01391 + N-Acetyl-D-glucosamine 6-sulfate (R07810, EC 3.2.1.52). Catalysed by hexosaminidase: 136450929, 136450937, 136456945, 136459622, 136512068, 136512342, 136512463, 136517627, 136535470, 136547020, 136547081, 136552592.

Further reactions:
Heparan sulfate <=> (GlcA)2 (GlcN)1 (GlcNAc)1 (LIdoA)1 (S)4. Heparan sulfate + H2O <=> Heparan sulfate + G13034 (R07811, EC 3.2.1.166). Catalysed by heparanase: 136467926, 136478277, 136504294, 136505690, 136509548, 136509636, 136521231, 136521415, 136528364, 136528839, 136535526, 136550247.
(GlcA)2 (GlcNAc)2 (S)2 => (GlcA)2 (GlcNAc)1 (S)2. G13038 + H2O <=> G13039 + N-Acetyl-D-glucosamine (R07816, EC 3.2.1.50). Catalysed by alpha-N-acetylglucosaminidase: 136492606, 136496369, 136530995, 136543463, 136544738.

This pathway is Glycosaminoglycan degradation - Miscanthus floridulus.
KEGG pathway mflo00531
Class: Metabolism > Glycan biosynthesis and metabolism
